Organism: Arabidopsis thaliana
Source: MapMan bin assignment (MapMan store resource 532)

Genes assigned to this bin (1):
- emb2184 (Ribosomal protein L31)

MapMan bin: Protein biosynthesis > organelle machinery > plastidial ribosome biogenesis > large ribosomal subunit proteome > component bL31c
Identifier: 17.6.2.2.26
Parent bin: Protein biosynthesis > organelle machinery > plastidial ribosome biogenesis > large ribosomal subunit proteome
